RNA processing > RNA 3'-end processing > mRNA polyadenylation > Cleavage Factor II (CF-IIm) complex > component Pcf11
Magnolia biondii, MapMan bin assignment (PLAZA 5.0)

Identifier: 16.3.1.5.2
Parent bin: RNA processing > RNA 3'-end processing > mRNA polyadenylation > Cleavage Factor II (CF-IIm) complex

Genes assigned to this bin (2):
- MBI01_g04631_MAGBIO
- MBI02_g15270_MAGBIO
